Pathway: Toll-like receptor signaling pathway - Antechinus flavipes (yellow-footed antechinus)
KEGG pathway afz04620
Organism: Antechinus flavipes (yellow-footed antechinus) (Eukaryotes > Animals > Mammals > other Metatheria)
Projected from a reference pathway through KEGG orthologs, so not all of it need apply to this organism.
Class: Organismal Systems > Immune system

Interactions and regulation (reference wiring, genes placed by orthology)
  TLR2 activates RAC1 and the complex of MYD88 + TOLLIP + TIRAP.
  RAC1 activates PIK3CA group (PIK3CA, PIK3CB, PIK3CD, PIK3R2, PIK3R1, PIK3R3).
  PIK3CA group indirectly activates AKT1/AKT2/AKT3.
  AKT1/AKT2/AKT3 indirectly activates NFKB1/RELA.
  NFKB1/RELA induces expression of TNF, IL1B, IL12A/IL12B, CXCL8, 127562115 [CCL3] and 127559018 [CCL4]/127562116 [CCL4].
  LY96 binds TLR4.
  TLR4 activates MYD88.
  MYD88 activates the complex of IRAK1 + IRAK4 and FADD.
  FADD activates CASP8.
  The complex of IRAK1 + IRAK4 activates TRAF6.
  TRAF6 activates MAP3K7 and IRF5.
  MAP3K7 activates IKBKB, MAP2K3/MAP2K6 and MAP2K4/MAP2K7 by phosphorylation.
  IKBKB phosphorylates NFKBIA.
  NFKBIA inhibits NFKB1/RELA.
  MAP2K4/MAP2K7 phosphorylates MAPK10/MAPK9/MAPK8.
  MAPK10/MAPK9/MAPK8 phosphorylates FOS/JUN.
  FOS/JUN induces expression of TNF, IL1B, IL12A/IL12B, CXCL8, 127562115 [CCL3] and 127559018 [CCL4]/127562116 [CCL4].
  MAP2K3/MAP2K6 phosphorylates MAPK11 group (MAPK11, MAPK12, MAPK13, MAPK14).
  MAPK11 group activates FOS/JUN.
  IRF5 induces expression of TNF, IL1B, IL12A/IL12B, CXCL8, 127562115 [CCL3], 127544839 [IFNA] group (127544839 [IFNA], 127544846 [IFNA], 127552476 [IFNA], 127552756 [IFNA], 127552856 [IFNA]) and 127552925 [IFNB].
  IRF5 is linked to 127559018 [CCL4]/127562116 [CCL4] (relation type not given).
  TLR6 binds TLR2.
  CD14 activates TLR4.
  The complex of MYD88 + TIRAP activates TRAF6.
  TAB1 binds TAB2 and MAP3K7.
  The complex of IKBKB + IKBKG activates NFKB1.
  TLR5 activates MYD88.
  RIPK1 inhibits TRAF6.
  MAP3K8 inhibits NFKB1.
  MAP3K8 phosphorylates MAP2K1/MAP2K2.
  MAP2K1/MAP2K2 phosphorylates MAPK1/MAPK3.
  MAPK1/MAPK3 activates FOS/JUN.
  TLR9 activates MYD88.
  MYD88 activates IRAK1.
  TLR3 activates TICAM1.
  TICAM1 activates TRAF3 and the complex of TRAF6 + RIPK1.
  The complex of TRAF6 + RIPK1 activates MAP3K7.
  TRAF3 activates the complex of TBK1 + IKBKE.
  The complex of TBK1 + IKBKE activates IRF7 and IRF3 by phosphorylation.
  IRF7 induces expression of 127544839 [IFNA] group and 127552925 [IFNB].
  IRF3 induces expression of CD40, CD80, 127552925 [IFNB], 127540480 [CXCL10]/127542092 [CXCL10] and CXCL9.
  TLR7/TLR8 binds MYD88.
  IRAK4 binds TRAF6.
  IRAK4 activates IRAK1 by phosphorylation.
  IRAK1 activates IRF7 by phosphorylation.
  TRAF6 activates IRF7 by phosphorylation.
  SPP1 activates IRF7.
  127544839 [IFNA] group activates IFNAR1/IFNAR2.
  IFNAR1/IFNAR2 activates JAK1 and TYK2.
  TYK2 activates the complex of IRF9 + STAT2 + STAT1.
  The complex of IRF9 + STAT2 + STAT1 induces expression of 127540480 [CXCL10]/127542092 [CXCL10].
  JAK1 activates the complex of IRF9 + STAT2 + STAT1.
  127552925 [IFNB] activates IFNAR1/IFNAR2.
  STAT1 induces expression of CXCL9.

Genes
  PIK3CA (127552891): phosphatidylinositol 4,5-bisphosphate 3-kinase catalytic subunit alpha isoform isoform X1 [K00922; EC 2.7.1.153]
  PIK3CB (127554245): phosphatidylinositol 4,5-bisphosphate 3-kinase catalytic subunit beta isoform [K00922; EC 2.7.1.153]
  PIK3CD (127555896): phosphatidylinositol 4,5-bisphosphate 3-kinase catalytic subunit delta isoform [K00922; EC 2.7.1.153]
  CTSK (127559104): cathepsin K isoform X1 [K01371; EC 3.4.22.38]
  FADD (127540264): FAS-associated death domain protein [K02373]
  NFKB1 (127541094): nuclear factor NF-kappa-B p105 subunit isoform X1 [K02580]
  PIK3R2 (127545225): phosphatidylinositol 3-kinase regulatory subunit beta [K02649]
  PIK3R1 (127558297): phosphatidylinositol 3-kinase regulatory subunit alpha isoform X1 [K02649]
  PIK3R3 (127563398): phosphatidylinositol 3-kinase regulatory subunit gamma isoform X1 [K02649]
  RIPK1 (127544228): receptor-interacting serine/threonine-protein kinase 1 isoform X1 [K02861; EC 2.7.11.1]
  TNF (127559172): tumor necrosis factor superfamily, member 2 [K03156]
  CD40 (127550777): tumor necrosis factor receptor superfamily member 5 isoform X1 [K03160]
  TRAF3 (127549887): TNF receptor-associated factor 3 [K03174]
  TRAF6 (127542124): LOW QUALITY PROTEIN: TNF receptor-associated factor 6 [K03175; EC 2.3.2.27]
  MAP2K1 (127551242): dual specificity mitogen-activated protein kinase kinase 1 [K04368; EC 2.7.12.2]
  MAP2K2 (127544950): dual specificity mitogen-activated protein kinase kinase 2 [K04369; EC 2.7.12.2]
  MAPK1 (127545795): mitogen-activated protein kinase 1 isoform X1 [K04371; EC 2.7.11.24]
  MAPK3 (127556083): mitogen-activated protein kinase 3 [K04371; EC 2.7.11.24]
  FOS (127549484): protein c-Fos [K04379]
  CD14 (127550003): monocyte differentiation antigen CD14 [K04391]
  RAC1 (127564510): ras-related C3 botulinum toxin substrate 1 [K04392]
  CASP8 (127553228): caspase-8 isoform X1 [K04398; EC 3.4.22.61]
  TAB1 (127538308): TGF-beta-activated kinase 1 and MAP3K7-binding protein 1 [K04403]
  TAB2 (127562312): TAK1-binding protein 2 [K04404]
  MAP3K8 (127564555): mitogen-activated protein kinase kinase kinase 8 [K04415; EC 2.7.11.25]
  MAP3K7 (127562007): mitogen-activated protein kinase kinase kinase 7 isoform X1 [K04427; EC 2.7.11.25]
  MAP2K4 (127560734): dual specificity mitogen-activated protein kinase kinase 4 isoform X1 [K04430; EC 2.7.12.2]
  MAP2K7 (127545314): dual specificity mitogen-activated protein kinase kinase 7 isoform X1 [K04431; EC 2.7.12.2]
  MAP2K3 (127563289): dual specificity mitogen-activated protein kinase kinase 3 isoform X1 [K04432; EC 2.7.12.2]
  MAP2K6 (127560548): dual specificity mitogen-activated protein kinase kinase 6 [K04433; EC 2.7.12.2]
  MAPK10 (127542137): mitogen-activated protein kinase 10 isoform X1 [K04440; EC 2.7.11.24]
  MAPK9 (127550306): mitogen-activated protein kinase 9 isoform X1 [K04440; EC 2.7.11.24]
  MAPK8 (127551815): mitogen-activated protein kinase 8 isoform X1 [K04440; EC 2.7.11.24]
  MAPK11 (127538834): mitogen-activated protein kinase 11 [K04441; EC 2.7.11.24]
  MAPK12 (127538838): mitogen-activated protein kinase 12 [K04441; EC 2.7.11.24]
  MAPK13 (127561225): mitogen-activated protein kinase 13 [K04441; EC 2.7.11.24]
  MAPK14 (127561226): mitogen-activated protein kinase 14 isoform X1 [K04441; EC 2.7.11.24]
  JUN (127563247): transcription factor Jun [K04448]
  AKT1 (127549861): RAC-alpha serine/threonine-protein kinase [K04456; EC 2.7.11.1]
  AKT2 (127556193): RAC-beta serine/threonine-protein kinase [K04456; EC 2.7.11.1]
  AKT3 (127559596): RAC-gamma serine/threonine-protein kinase isoform X1 [K04456; EC 2.7.11.1]
  IL1B (127547601): interleukin 1 beta [K04519]
  IRF9 (127551086): interferon regulatory factor 9 isoform X1 [K04693]
  MYD88 (127550351): myeloid differentiation primary response protein MyD88 [K04729]
  IRAK1 (127542305): interleukin-1 receptor-associated kinase 1 [K04730; EC 2.7.11.1]
  IRAK4 (127538287): interleukin-1 receptor-associated kinase 4 isoform X1 [K04733; EC 2.7.11.1]
  NFKBIA (127549751): NF-kappa-B inhibitor alpha [K04734]
  RELA (127540746): transcription factor p65 isoform X1 [K04735]
  IFNAR1 (127553873): interferon receptor 1 [K05130]
  IFNAR2 (127553875): interferon receptor 2 [K05131]
  127550426: lipopolysaccharide-binding protein-like [K05399]
  LY96 (127543760): lymphocyte antigen 96 isoform X1 [K05400]
  TLR3 (127540391): toll-like receptor 3 [K05401]
  TOLLIP (127539841): toll-interacting protein [K05402]
  TIRAP (127554825): toll/interleukin-1 receptor domain-containing adapter protein isoform X1 [K05403]
  TLR7 (127553639): toll-like receptor 7 [K05404]
  IL12A (127557721): interleukin 12A [K05406]
  127562115: C-C motif chemokine 4-like [K05408]
  TBK1 (127539419): serine/threonine-protein kinase TBK1 [K05410; EC 2.7.11.10]
  IRF3 (127556561): interferon regulatory factor 3 [K05411]
  CD80 (127554105): T-lymphocyte activation antigen CD80 [K05412]
  127544839: interferon alpha [K05414]
  127544846: interferon alpha [K05414]
  127552476: interferon alpha [K05414]
  127552756: interferon alpha [K05414]
  127552856: interferon alpha [K05414]
  127552925: interferon beta [K05415]
  CXCL9 (127542106): C-X-C motif chemokine 9 [K05416]
  IL12B (127546715): interleukin 12B [K05425]
  TICAM1 (127541566): TIR domain-containing adapter molecule 1 [K05842]
  SPP1 (127540605): secreted phosphoprotein 1 [K06250]
  IKBKB (127548272): inhibitor of nuclear factor kappa-B kinase subunit beta [K07209; EC 2.7.11.10]
  IKBKG (127542289): NF-kappa-B essential modulator isoform X1 [K07210]
  IKBKE (127562632): inhibitor of nuclear factor kappa-B kinase subunit epsilon [K07211; EC 2.7.11.10]
  IRF5 (127539025): LOW QUALITY PROTEIN: interferon regulatory factor 5 [K09446]
  IRF7 (127541173): interferon regulatory factor 7 isoform X1 [K09447]
  CXCL8 (127540720): interleukin 8 [K10030]
  TLR2 (127540467): toll-like receptor 2 [K10159]
  TLR4 (127550519): toll-like receptor 4 [K10160]
  TLR9 (127554011): toll-like receptor 9 [K10161]
  TLR5 (127559519): toll-like receptor 5 [K10168]
  TLR6 (127540250): toll-like receptor 6 [K10169]
  TLR8 (127553640): toll-like receptor 8 [K10170]
  JAK1 (127563200): tyrosine-protein kinase JAK1 isoform X1 [K11217; EC 2.7.10.2]
  TYK2 (127544720): non-receptor tyrosine-protein kinase TYK2 [K11219; EC 2.7.10.2]
  STAT1 (127554459): signal transducer and activator of transcription 1-alpha/beta isoform X1 [K11220]
  STAT2 (127564177): signal transducer and activator of transcription 2 isoform X1 [K11221]
  127540480: C-X-C motif chemokine 10 [K12671]
  127542092: C-X-C motif chemokine 10 [K12671]
  127559018: C-C motif chemokine 4-like [K12964]
  127562116: C-C motif chemokine 4-like [K12964]
